Organism: Solanum tuberosum
Source: MapMan bin assignment (Mercator4 v7, UniTato)

Genes assigned to this bin (4):
- Soltu.DM.06G012160
- Soltu.DM.05G022170
- LOC102585919 (ATP synthase subunit delta', mitochondrial)
- Soltu.DM.03G013790

MapMan bin: Cellular respiration > oxidative phosphorylation > ATP synthase complex > peripheral MF1 subcomplex > subunit delta_
Identifier: 2.4.6.2.5
Parent bin: Cellular respiration > oxidative phosphorylation > ATP synthase complex > peripheral MF1 subcomplex
